LPS lipid A biosynthesis in Mycolicibacterium madagascariense

Class: Bacterial outer membrane biogenesis. Proteins placed by automatic annotation (unreviewed entries).

Member: UDP-N-acetylglucosamine diphosphorylase (EC 2.7.7.23); glucosamine-1-phosphate N-acetyltransferase (EC 2.3.1.157). Genes: glmU (MMAD_43650, A0A7I7XLH9)
  N-acetyl-alpha-D-glucosamine 1-phosphate + UTP + H(+) = UDP-N-acetyl-alpha-D-glucosamine + diphosphate [RHEA:13509]
  alpha-D-glucosamine 1-phosphate + acetyl-CoA = N-acetyl-alpha-D-glucosamine 1-phosphate + CoA + H(+) [RHEA:13725]
